Pyrimidine biosynthesis in Thermochromatium tepidum ATCC 43061

Genome GCF_009664085.1 (Gammaproteobacteria); 10 of 10 orthologous groups present.

- PyrB, Asparta (COG0540; Hte carbamoyltransferase, catalytic subunit): E6P07_RS02640 (WP_153974176.1, 332 aa)
- PyrC, Dihydroorotase (COG0418; EC 3.5.2.3): E6P07_RS05330 (WP_153974655.1, 351 aa)
- AllB, Dihydroorotase (COG0044; EC 3.5.2.3): E6P07_RS02645 (WP_153974177.1, 429 aa)
- PyrD, Dihydroorotate dehydrogenase (COG0167; EC 1.3.5.2): E6P07_RS12915 (WP_153975980.1, 338 aa), E6P07_RS12945 (WP_153975985.1, 342 aa)
- PyrE, Orotate phosphoribosyltransferase (COG0461; EC 2.4.2.10): E6P07_RS02465 (WP_153974145.1, 213 aa)
- PyrF, Orotidine-5'-phosphate decarboxylase (COG0284; EC 4.1.1.23): E6P07_RS00480 (WP_153973799.1, 236 aa)
- Adk, Adenylate kinase (COG0563; EC 2.7.4.3): E6P07_RS08150 (WP_153975149.1, 219 aa)
- PyrH, Uridylate kinase (COG0528; EC 2.7.4.22): E6P07_RS00095 (WP_153973733.1, 240 aa)
- Ndk, Nucleoside diphosphate kinase (COG0105; EC 2.7.4.6): E6P07_RS05915 (WP_153974758.1, 142 aa)
- PyrG, CTP synthase (UTP-ammonia lyase) (COG0504; EC 6.3.4.2): E6P07_RS12400 (WP_211363122.1, 546 aa)
